Organism: Allium sativum
Source: MapMan bin assignment (PLAZA 5.0)

Genes assigned to this bin (2):
- Asa7G03325
- Asa3G00817

MapMan bin: Carbohydrate metabolism > plastidial glycolysis > ATP-dependent phosphofructokinase
Identifier: 3.12.1
Parent bin: Carbohydrate metabolism > plastidial glycolysis
